Organism: Nocardia nova. Proteins placed by automatic annotation (unreviewed entries).

Sub-pathway: 2-amino-4-hydroxy-6-hydroxymethyl-7,8-dihydropteridine diphosphate from 7,8-dihydroneopterin triphosphate
Step 3 of 4: dihydroneopterin aldolase (EC 4.1.2.25); 7,8-dihydroneopterin oxygenase (EC 1.13.11.81). Genes: folB (C5F51_17375, A0A2S6A4H4)
  7,8-dihydroneopterin = 6-hydroxymethyl-7,8-dihydropterin + glycolaldehyde [RHEA:10540]
  7,8-dihydroneopterin + O2 = 7,8-dihydroxanthopterin + glycolaldehyde + formate + H(+) [RHEA:45332]
Step 4 of 4: 2-amino-4-hydroxy-6-hydroxymethyldihydropteridine diphosphokinase (EC 2.7.6.3). Genes: folK (C5F51_17380, A0A2S6A4K5)
  6-hydroxymethyl-7,8-dihydropterin + ATP = (7,8-dihydropterin-6-yl)methyl diphosphate + AMP + H(+) [RHEA:11412]

Sub-pathway: 7,8-dihydrofolate from 2-amino-4-hydroxy-6-hydroxymethyl-7,8-dihydropteridine diphosphate and 4-aminobenzoate
Step 1 of 2: dihydropteroate synthase (EC 2.5.1.15). Genes: folP (C5F51_17370, A0A2S6A4E8)
  (7,8-dihydropterin-6-yl)methyl diphosphate + 4-aminobenzoate = 7,8-dihydropteroate + diphosphate [RHEA:19949]

Sub-pathway: 5,6,7,8-tetrahydrofolate from 7,8-dihydrofolate
Step 1 of 1: dihydrofolate reductase (EC 1.5.1.3). Genes: C5F51_18735 (A0A2S6A3Z1)
  (6S)-5,6,7,8-tetrahydrofolate + NADP(+) = 7,8-dihydrofolate + NADPH + H(+) [RHEA:15009]

Not placed at a step:
Other members. Genes: folP (C5F51_26970, A0A2S5ZZP9)

Pathway: tetrahydrofolate biosynthesis (cofactor biosynthesis) in Nocardia nova.
